Glycogen biosynthesis in Aporhodopirellula rubra

Class: Glycan biosynthesis. Proteins placed by automatic annotation (unreviewed entries).

Member: glucose-1-phosphate adenylyltransferase (EC 2.7.7.27). Genes: glgC (FHS27_002321, A0A7W5H4L0)
  alpha-D-glucose 1-phosphate + ATP + H(+) = ADP-alpha-D-glucose + diphosphate [RHEA:12120]
Member: starch synthase (EC 2.4.1.21). Genes: glgA (FHS27_001675, A0A7W5DWM0)
  [(1->4)-alpha-D-glucosyl](n) + ADP-alpha-D-glucose = [(1->4)-alpha-D-glucosyl](n+1) + ADP + H(+) [RHEA:18189]
Other members. Genes: glgB (FHS27_003858, A0A7W5E0Q2), glgB (FHS27_005108, A0A7W5E371)
